MapMan bin: Protein translocation > chloroplast > inner envelope Sec2 post-import insertion system > component SecA2
Species: Setaria viridis
Database: MapMan bin assignment (PLAZA 5.0)
Identifier: 23.1.4.1
Parent bin: Protein translocation > chloroplast > inner envelope Sec2 post-import insertion system

Genes assigned to this bin (1):
- LOC117833141 (protein translocase subunit SECA2, chloroplastic)
